L-kynurenine degradation in Pneumocystis wakefieldiae

Class: Amino-acid degradation. Proteins placed by automatic annotation (unreviewed entries).

Sub-pathway: L-alanine and anthranilate from L-kynurenine
Step 1 of 1: kynureninase (EC 3.7.1.3). Genes: BNA5 (MERGE_001917, A0A899FW63)
  L-kynurenine + H2O = anthranilate + L-alanine + H(+) [RHEA:16813]
  3-hydroxy-L-kynurenine + H2O = 3-hydroxyanthranilate + L-alanine + H(+) [RHEA:25143]
